Organism: Acer truncatum
Source: MapMan bin assignment (PLAZA 5.0)

Genes assigned to this bin (1):
- Atru.chr3.4168

MapMan bin: Carbohydrate metabolism > sucrose metabolism > regulation of sucrose/starch partitioning > bifunctional 6-phosphofructo-2-kinase and fructose-2,6-bisphosphatase
Identifier: 3.1.5.1
Parent bin: Carbohydrate metabolism > sucrose metabolism > regulation of sucrose/starch partitioning
